Organism: Mus musculus (translated from human by orthology)

Regulation collected from pathway and interaction resources:
Binding partners, no direction known: Dync2li1 [BioGRID, HINT, HPRD; PMID 12432068, 33961781, 35271311, 38454149, 11907264]

Target: Dync2h1
Identifier: Q45VK7
Protein name: Cytoplasmic dynein 2 heavy chain 1